Target: UTP6
Organism: Homo sapiens
Evidence: text mining, prediction, high-throughput screens or automatic expansion of pathway diagrams; not curated as such by hand
Identifier: Q9NYH9
Protein name: U3 small nucleolar RNA-associated protein 6 homolog

Text-mined or predicted regulation:
1. Transcription factors without a cited paper, each regulates transcription of UTP6: CTCF [ARACNe-GTEx, ENCODE-proximal, PAZAR, DoRothEA confidence D]; ETS1, STAT1 [PAZAR, DoRothEA confidence D]; GLYR1 [ReMap, DoRothEA confidence D]